EMBL GEMs Prevotella saccharolytica JCM 17484: Lipopolysaccharide Biosynthesis / Recycling
Organism: Prevotella saccharolytica JCM 17484
15 reactions and 11 genes.
The model file names no subsystems; reactions are grouped by the subsystem or pathway that their identifiers have in BiGG, VMH, KEGG or MetaCyc, so a group may be only a fragment of its pathway.

1. 3-deoxy -D-manno-octulosonic -acid 8-phosphate synthase, EC 2.5.1.55
   D-Arabinose 5-phosphate + H2O + Phosphoenolpyruvate → 3-Deoxy-D-manno-octulosonate 8-phosphate + Phosphate  (cytosol)
   Genes: WP_025798463.1

2. 3-deoxy-manno-octulosonate-8-phosphatase, EC 3.1.3.45
   H2O + 3-Deoxy-D-manno-octulosonate 8-phosphate → 3-Deoxy-D-manno-2-octulosonate + Phosphate  (cytosol)
   Genes: WP_025797750.1

3. 3-deoxy-manno-octulosonate cytidylyltransferase, EC 2.7.7.38
   CTP + 3-Deoxy-D-manno-2-octulosonate → CMP-3-deoxy-D-manno-octulosonate + Diphosphate  (cytosol)
   Genes: WP_025798659.1

4. 3-deoxy-D-manno-octulosonic acid transferase, EC 2.4.99.12
   CMP-3-deoxy-D-manno-octulosonate + 2,3,2'3'-Tetrakis(beta-hydroxymyristoyl)-D-glucosaminyl-1,6-beta-D-glucosamine 1,4'-bisphosphate → CMP + H+ + KDO-lipid IV(A)  (cytosol)
   Genes: WP_025796945.1

5. 3-deoxy-D-manno-octulosonic acid transferase, EC 2.4.99.13
   CMP-3-deoxy-D-manno-octulosonate + KDO-lipid IV(A) → CMP + H+ + KDO(2)-lipid IV(A)  (cytosol)
   Genes: WP_025796945.1

6. Endotoxin Synthesis (palmitoleoyl ACP)
   Cis-hexadec-9-enoyl-[acyl-carrier protein] (n-C16:1) + KDO(2)-lipid IV(A) → Acyl carrier protein + KDO(2)-lipid IV(A) with palmitoleoyl  (cytosol)

7. UDP-N-acetylglucosamine acyltransferase, EC 2.3.1.129
   (R)-3-Hydroxytetradecanoyl-[acyl-carrier protein] + UDP-N-acetyl-D-glucosamine ⇌ Acyl carrier protein + UDP-3-O-(3-hydroxytetradecanoyl)-N-acetylglucosamine  (cytosol)
   Genes: WP_025797727.1 or WP_025799203.1 or (WP_006947693.1 and WP_025797727.1)

8. UDP-3-O-acetylglucosamine deacetylase, EC 3.5.1.108
   H2O + UDP-3-O-(3-hydroxytetradecanoyl)-N-acetylglucosamine → Acetate + UDP-3-O-(3-hydroxytetradecanoyl)-D-glucosamine  (cytosol)
   Genes: WP_025797729.1

9. UDP-3-O-(3-hydroxymyristoyl)glucosamine acyltransferase, EC 2.3.1.191
   (R)-3-Hydroxytetradecanoyl-[acyl-carrier protein] + UDP-3-O-(3-hydroxytetradecanoyl)-D-glucosamine → Acyl carrier protein + H+ + UDP-2,3-bis(3-hydroxytetradecanoyl)glucosamine  (cytosol)
   Genes: WP_025797731.1

10. Lipid A disaccaride synthase, EC 2.4.1.182
   2,3-Bis(3-hydroxytetradecanoyl)-beta-D-glucosaminyl 1-phosphate + UDP-2,3-bis(3-hydroxytetradecanoyl)glucosamine → H+ + Lipid A Disaccharide + UDP  (cytosol)
   Genes: WP_025797556.1

11. Tetraacyldisaccharide 4'kinase, EC 2.7.1.130
   ATP + Lipid A Disaccharide → ADP + H+ + 2,3,2'3'-Tetrakis(beta-hydroxymyristoyl)-D-glucosaminyl-1,6-beta-D-glucosamine 1,4'-bisphosphate  (cytosol)

12. UDP-sugar hydrolase, EC 3.6.1.54
   H2O + UDP-2,3-bis(3-hydroxytetradecanoyl)glucosamine → 2 H+ + 2,3-Bis(3-hydroxytetradecanoyl)-beta-D-glucosaminyl 1-phosphate + UMP  (cytosol)

13. Endotoxin Synthesis (myristoyl transferase)
   KDO(2)-lipid IV(A) with palmitoleoyl + Myristoyl-ACP (n-C14:0ACP) → Acyl carrier protein + Cold adapted KDO(2)-lipid (A)  (cytosol)

14. Lipid (cold) A transport via ABC system (periplasm)
   ATP [cytosol] + H2O [cytosol] + Cold adapted KDO(2)-lipid (A) [cytosol] → ADP [cytosol] + H+ [cytosol] + Phosphate [cytosol] + Cold adapted KDO(2)-lipid (A) [periplasm]
   Genes: WP_025797431.1

15. Cold lipid A transport via vector (periplasm to extracellular)
   Cold adapted KDO(2)-lipid (A) [periplasm] → Cold adapted KDO(2)-lipid (A) [extracellular space]

Genes: WP_025798659.1, WP_025797750.1, WP_025798463.1, WP_025797431.1, WP_025797556.1, WP_025796945.1, WP_025797731.1, WP_025797727.1, WP_025799203.1, WP_006947693.1, WP_025797729.1